Organism: Calamus simplicifolius
Source: MapMan bin assignment (PLAZA 5.0)

Genes assigned to this bin (1):
- CALSI_Maker00013996

MapMan bin: RNA processing > RNA surveillance > exosome complex > EXO9 core complex > component RRP45
Identifier: 16.4.1.1.5
Parent bin: RNA processing > RNA surveillance > exosome complex > EXO9 core complex
